A KEGG organism pathway
Organism: Micrococcus yunnanensis (Prokaryotes > Bacteria > Actinomycetota > Micrococcus)
Projected from a reference pathway through KEGG orthologs, so not all of it need apply to this organism.
Only part of this genome's gene assignments is listed here.

## Reactions
- 5-Fluoromuconolactone => 2-Maleylacetate. 5-Fluoromuconolactone + H2O <=> 2-Maleylacetate + Hydrofluoric acid (R08120, EC 3.1.1.45). Catalysed by carboxymethylenebutenolidase: M8233_00170.
- 4-Fluoromuconolactone => 2-Maleylacetate. 4-Fluoromuconolactone + H2O <=> 2-Maleylacetate + Hydrofluoric acid (R08121, EC 3.1.1.45). Catalysed by carboxymethylenebutenolidase: M8233_00170.

The pathway described above: Fluorobenzoate degradation - Micrococcus yunnanensis
KEGG pathway myu00364
Class: Metabolism > Xenobiotics biodegradation and metabolism
